desmosterolosis pathway
Pan paniscus, Rat Genome Database Pathway Ontology annotations

A rare autosomal recessive disorder likely resulting from alteration in cholesterol metabolism. Desmosterol, a precursor of cholesterol, is present in elevated amounts.

Identifier: PW:0002106
Synonyms: desmosterolosis disease pathway
Parent terms: is a inborn error of lipid metabolism pathway
Evidence codes: ISO sequence orthology

Genes annotated directly: ISO from SMPDB (22):
- ACAT2 (acetyl-CoA acetyltransferase 2)
- CYP51A1 (cytochrome P450 family 51 subfamily A member 1)
- DHCR24 (24-dehydrocholesterol reductase)
- EBP (EBP cholestenol delta-isomerase)
- FDFT1 (farnesyl-diphosphate farnesyltransferase 1)
- FDPS (farnesyl diphosphate synthase)
- GGPS1 (geranylgeranyl diphosphate synthase 1)
- HMGCR (3-hydroxy-3-methylglutaryl-CoA reductase)
- HMGCS1 (3-hydroxy-3-methylglutaryl-CoA synthase 1)
- HSD17B7 (hydroxysteroid 17-beta dehydrogenase 7)
- IDI1 (isopentenyl-diphosphate delta isomerase 1)
- LIPA (lipase A, lysosomal acid type)
- LSS (lanosterol synthase)
- MSMO1 (methylsterol monooxygenase 1)
- MVD (mevalonate diphosphate decarboxylase)
- MVK (mevalonate kinase)
- NSDHL (NAD(P) dependent 3-beta-hydroxysteroid dehydrogenase NSDHL)
- PMVK (phosphomevalonate kinase)
- SC5D (sterol-C5-desaturase)
- SOAT1 (sterol O-acyltransferase 1)
- SQLE (squalene epoxidase)
- TM7SF2 (transmembrane 7 superfamily member 2)
